Organism: Hyperthermus butylicus DSM 5456, genome GCF_000015145.1 (Crenarchaeota); 8 of 14 orthologous groups of one pathway present.

- GlnS, Glutamyl-tRNA synthetase (COG0008; EC 6.1.1.17): HBUT_RS02815 (WP_083756284.1, 587 aa)
  tRNA(Glu) + L-glutamate + ATP = L-glutamyl-tRNA(Glu) + AMP + diphosphate
- HemA, Glutamyl-tRNA reductase (COG0373; EC 1.2.1.70): HBUT_RS01070 (WP_011821395.1, 411 aa)
  (S)-4-amino-5-oxopentanoate + tRNA(Glu) + NADP(+) = L-glutamyl-tRNA(Glu) + NADPH + H(+)
- HemL, Glutamate-1-semialdehyde aminotransferase (COG0001; EC 5.4.3.8): HBUT_RS04395 (WP_011822006.1, 426 aa), HBUT_RS07470 (WP_011822572.1, 461 aa)
  (S)-4-amino-5-oxopentanoate = 5-aminolevulinate
- HemB, Delta-aminolevulinic acid dehydratase (porphobilinogen synthase) (COG0113; EC 4.2.1.24): HBUT_RS07250 (WP_011822529.1, 338 aa)
  2 5-aminolevulinate = porphobilinogen + 2 H2O + H(+)
- HemC, Porphobilinogen deaminase (COG0181; EC 2.5.1.61): HBUT_RS04390 (WP_011822005.1, 303 aa)
  4 porphobilinogen + H2O = hydroxymethylbilane + 4 NH4(+)
- HemD, Uroporphyrinogen-III synthase (COG1587; EC 4.2.1.75): HBUT_RS04380 (WP_011822003.1, 249 aa)
  hydroxymethylbilane = uroporphyrinogen III + H2O
- HemN, Coproporphyrinogen III oxidase, SAM-dependent (COG0635; EC 1.3.98.3): HBUT_RS01825 (WP_011821538.1, 435 aa)
  coproporphyrinogen III + 2 S-adenosyl-L-methionine = protoporphyrinogen IX + 2 5'-deoxyadenosine + 2 L-methionine + 2 CO2
- CysG2, Siroheme synthase (precorrin-2 oxidase/ferrochelatase domain) (COG1648; EC 1.3.1.76): HBUT_RS02655 (WP_048061709.1, 239 aa)
  precorrin-2 + NAD(+) = sirohydrochlorin + NADH + 2 H(+)
Not found in this genome: HemE (COG0407), HemF (COG0408), FldA (COG0716), HemY (COG1232), HemJ (COG1981), HemH (COG0276)

Pathway or system: Heme biosynthesis.
